# Glycosylphosphatidylinositol (GPI)-anchor biosynthesis - Hemicordylus capensis (graceful crag lizard)
KEGG pathway hcg00563
Organism: Hemicordylus capensis (graceful crag lizard) (Eukaryotes > Animals > Reptiles > Squamata)
Genes are placed on KEGG's reference pathway by orthology. The organism may not use every step.
Class: Metabolism > Glycan biosynthesis and metabolism

Cell surface proteins can be attached to the cell membrane via the glycolipid structure called glycosylphosphatidylinositol (GPI) anchor. Hundreds of GPI-anchored proteins have been identified in many eukaryotes ranging from protozoa and fungi to mammals. All protein-linked GPI anchors share a common core structure, characterized by the substructure Man (a1-4) GlcN (a1-6) myo-inositol-1P-lipid. Biosynthesis of GPI anchors proceeds in three stages: (i) preassembly of a GPI precursor in the ER membrane, (ii) attachment of the GPI to the C-terminus of a newly synthesized protein in the lumen of the ER, and (iii) lipid remodeling and/or carbohydrate side-chain modifications in the ER and the Golgi. Defects of GPI anchor biosynthesis gene result in a genetic disorder, paroxysmal nocturnal hemoglobinuria.

GPI-anchor remodeling (module M00983, complete in this genome):
1. C22970 => C22971. C22970 + H2O <=> C22971 + Hexadecanoic acid (R13398, EC 3.-.-.-). Catalysed by GPI inositol-deacylase: PGAP1 (128338179).
2. C22971 => C22963. C22971 + H2O <=> C22963 + Ethanolamine phosphate (R13399, EC 3.1.-.-). Catalysed by ethanolamine phosphate phosphodiesterase: MPPE1 (128324317).
3. C22963 => C22964. C22963 + H2O <=> C22964 + Unsaturated fatty acid (R13394, EC 3.1.1.-). Catalysed by post-GPI attachment to proteins factor 3: PGAP3 (128331517).
4. C22964 => C22965. C22964 + Stearoyl-CoA <=> C22965 + CoA (R13396, EC 2.3.1.-). Catalysed by post-GPI attachment to proteins factor 2: PGAP2 (128350892).

GPI-anchor biosynthesis, core oligosaccharide (module M00065, partly present):
1. 1-Phosphatidyl-D-myo-inositol => (GlcNAc)1 (Ino-P)1. UDP-N-acetyl-D-glucosamine + 1-Phosphatidyl-D-myo-inositol <=> UDP + G00143 (R05916, EC 2.4.1.198). Catalysed by phosphatidylinositol N-acetylglucosaminyltransferase subunit A: PIGA (128331469); phosphatidylinositol N-acetylglucosaminyltransferase subunit H: PIGH (128335806); phosphatidylinositol N-acetylglucosaminyltransferase subunit C: PIGC (128323096); phosphatidylinositol N-acetylglucosaminyltransferase subunit Q: PIGQ (128336624); phosphatidylinositol N-acetylglucosaminyltransferase subunit P: PIGP (128350248); dolichol phosphate-mannose biosynthesis regulatory protein: DPM2 (128338789).
2. (GlcNAc)1 (Ino-P)1 => (GlcN)1 (Ino-P)1. G00143 + H2O <=> G00144 + Acetate (R05917, EC 3.5.1.89). Catalysed by N-acetylglucosaminylphosphatidylinositol deacetylase: PIGL (128335993).
3. (GlcN)1 (Ino-P)1 => (GlcN)1 (Ino(acyl)-P)1. Reaction R05918. No gene is listed for this step.
4. (GlcN)1 (Ino(acyl)-P)1 => (GlcN)1 (Ino(acyl)-P)1 (Man)1. Dolichyl phosphate D-mannose + G00145 <=> Dolichyl phosphate + G00146 (R05919, EC 2.4.1.-). Catalysed by GPI mannosyltransferase 1 subunit M: 128342386; GPI mannosyltransferase 1 subunit X: PIGX (128351765).
5. (GlcN)1 (Ino(acyl)-P)1 (Man)1 <=> (GlcN)1 (Ino(acyl)-P)1 (Man)2. G00146 + Dolichyl phosphate D-mannose <=> G13128 + Dolichyl phosphate (R12350, EC 2.4.1.-). Catalysed by GPI mannosyltransferase 2: PIGV (128333176).
6. (GlcN)1 (Ino(acyl)-P)1 (Man)2 <=> (GlcN)1 (Ino(acyl)-P)1 (Man)2 (EtN)1 (P)1. G13128 + Phosphatidylethanolamine <=> G00148 + 1,2-Diacyl-sn-glycerol (R12351, EC 2.7.-.-). Catalysed by GPI ethanolamine phosphate transferase 1: PIGN (128322490).
7. (GlcN)1 (Ino(acyl)-P)1 (Man)2 (EtN)1 (P)1 => (GlcN)1 (Ino(acyl)-P)1 (Man)3 (EtN)1 (P)1. Dolichyl phosphate D-mannose + G00148 <=> Dolichyl phosphate + G00149 (R05922, EC 2.4.1.-). Catalysed by GPI mannosyltransferase 3: PIGB (128334960).
8. (GlcN)1 (Ino(acyl)-P)1 (Man)3 (EtN)1 (P)1 => (GlcN)1 (Ino(acyl)-P)1 (Man)3 (EtN)2 (P)2. Phosphatidylethanolamine + G00149 <=> 1,2-Diacyl-sn-glycerol + G13044 (R08107, EC 2.7.-.-). Catalysed by GPI ethanolamine phosphate transferase 2/3 subunit F: PIGF (128352080); GPI ethanolamine phosphate transferase 3 subunit O: PIGO (128346290).
9. (GlcN)1 (Ino(acyl)-P)1 (Man)3 (EtN)2 (P)2 => (GlcN)1 (Ino(acyl)-P)1 (Man)3 (EtN)3 (P)3. Phosphatidylethanolamine + G13044 <=> 1,2-Diacyl-sn-glycerol + G13152 (R12702, EC 2.7.-.-). Catalysed by GPI ethanolamine phosphate transferase 2/3 subunit F: PIGF; ethanolamine phosphate transferase 2 subunit G: PIGG (128346348).

Further reactions:
* (GlcN)1 (Ino-P)1 => 6-(alpha-D-glucosaminyl)-1D-myo-inositol. G00144 + H2O <=> 6-(alpha-D-glucosaminyl)-1D-myo-inositol + Phosphatidate (R06623, EC 3.1.4.50). Catalysed by glycosylphosphatidylinositol phospholipase D: GPLD1 (128323558).
* (GlcN)1 (Ino(acyl)-P)1 (Man)4 (EtN)1 (P)1 + Phosphatidylethanolamine => (GlcN)1 (Ino(acyl)-P)1 (Man)4 (EtN)2 (P)2. Phosphatidylethanolamine + G00140 <=> 1,2-Diacyl-sn-glycerol + G00141 (R05923, EC 2.7.-.-). Catalysed by GPI ethanolamine phosphate transferase 2/3 subunit F: PIGF; GPI ethanolamine phosphate transferase 3 subunit O: PIGO.
* (GlcN)1 (Ino(acyl)-P)1 (Man)4 (EtN)2 (P)2 + Phosphatidylethanolamine => (GlcN)1 (Ino(acyl)-P)1 (Man)4 (EtN)3 (P)3. Phosphatidylethanolamine + G00141 <=> 1,2-Diacyl-sn-glycerol + G00151 (R05924, EC 2.7.-.-). Catalysed by GPI ethanolamine phosphate transferase 2/3 subunit F: PIGF; ethanolamine phosphate transferase 2 subunit G: PIGG.
* C22972 => Hexadecanoic acid + C22966. C22972 + H2O <=> C22966 + Hexadecanoic acid (R12687, EC 3.-.-.-). Catalysed by GPI inositol-deacylase: PGAP1.
* C22966 => C22967. C22966 + H2O <=> C22967 + Unsaturated fatty acid (R13395, EC 3.1.1.-). Catalysed by post-GPI attachment to proteins factor 3: PGAP3.
* (GlcN)1 (Man)3 (EtN)2 (P)2 (protein)1 (Ino-P)1 => (GalNAc)1 (GlcN)1 (Man)3 (EtN)2 (P)2 (protein)1 (Ino-P)1. UDP-N-acetyl-D-galactosamine + G13046 <=> UDP + G13350 (R13390). Catalysed by post-GPI attachment to proteins factor 4: PGAP4 (128347866).
* (GalNAc)1 (GlcN)1 (Man)3 (EtN)2 (P)2 (protein)1 (Ino-P)1 => (Gal)1 (GalNAc)1 (GlcN)1 (Man)3 (EtN)2 (P)2 (protein)1 (Ino-P)1. UDP-D-galactose + G13350 <=> UDP + G13351 (R13391, EC 2.4.1.62). Catalysed by ganglioside galactosyltransferase: B3GALT4 (128345253).

Other genes on the map:
* GPAA1 (128325253): GPI-anchor transamidase subunit GAA1 [K05289]
* PIGK (128324796): GPI-anchor transamidase subunit K [K05290]
* PIGS (128336246): GPI-anchor transamidase subunit S [K05291]
* PIGT (128323057): GPI-anchor transamidase subunit T [K05292]
* PIGU (128324885): GPI-anchor transamidase subunit U [K05293]

Modules complete in this genome:
* GPI-anchor remodeling (M00983)
